2-deoxy-D-ribose 1-phosphate degradation in Enterococcus asini ATCC 700915

Class: Carbohydrate degradation. Proteins placed by automatic annotation (unreviewed entries).

Sub-pathway: D-glyceraldehyde 3-phosphate and acetaldehyde from 2-deoxy-alpha-D-ribose 1-phosphate
Step 2 of 2: deoxyribose-phosphate aldolase (EC 4.1.2.4). Genes: deoC (UAS_02167, R2RP62), deoC (UAS_00182, R2SCC6)
  2-deoxy-D-ribose 5-phosphate = D-glyceraldehyde 3-phosphate + acetaldehyde [RHEA:12821]
